Ribosome - Stutzerimonas balearica
KEGG pathway pbm03010
Organism: Stutzerimonas balearica (Prokaryotes > Bacteria > other Gammaproteobacteria > Stutzerimonas)
Genes are placed on KEGG's reference pathway by orthology. The organism may not use every step.
Class: Genetic Information Processing > Translation

## Genes
rpsA (CL52_07895): 30S ribosomal protein S1 [K02945]
CL52_17660: 30S ribosomal protein S3 [K02982]
CL52_17575: 30S ribosomal protein S4 [K02986]
CL52_17605: 30S ribosomal protein S5 [K02988]
CL52_03450: 30S ribosomal protein S6 [K02990]
CL52_17710: 30S ribosomal protein S7 [K02992]
CL52_17620: 30S ribosomal protein S8 [K02994]
CL52_16060: 30S ribosomal protein S9 [K02996]
rpsJ (CL52_17695): 30S ribosomal protein S10 [K02946]
CL52_17580: 30S ribosomal protein S11 [K02948]
CL52_17715: 30S ribosomal protein S12 [K02950]
CL52_17585: 30S ribosomal protein S13 [K02952]
CL52_17625: 30S ribosomal protein S14 [K02954]
CL52_04520: 30S ribosomal protein S15 [K02956]
rpsP (CL52_15440): 30S ribosomal protein S16 [K02959]
CL52_17645: 30S ribosomal protein S17 [K02961]
rpsR (CL52_03455): 30S ribosomal protein S18 [K02963]
CL52_17670: 30S ribosomal protein S19 [K02965]
CL52_04085: 30S ribosomal protein S20 [K02968]
rpsU (CL52_02770): 30S ribosomal protein S21 [K02970]
CL52_17740: 50S ribosomal protein L1 [K02863]
CL52_17675: 50S ribosomal protein L2 [K02886]
CL52_17690: 50S ribosomal protein L3 [K02906]
rplD (CL52_17685): 50S ribosomal protein L4 [K02926]
CL52_17630: 50S ribosomal protein L5 [K02931]
CL52_17615: 50S ribosomal protein L6 [K02933]
rplL (CL52_17730): 50S ribosomal protein L7/L12 [K02935]
rplI (CL52_03465): 50S ribosomal protein L9 [K02939]
rplJ (CL52_17735): 50S ribosomal protein L10 [K02864]
CL52_17745: 50S ribosomal protein L11 [K02867]
CL52_16065: 50S ribosomal protein L13 [K02871]
CL52_17640: 50S ribosomal protein L14 [K02874]
CL52_17595: 50S ribosomal protein L15 [K02876]
CL52_17655: 50S ribosomal protein L16 [K02878]
rplQ (CL52_17565): 50S ribosomal protein L17 [K02879]
CL52_17610: 50S ribosomal protein L18 [K02881]
CL52_15425: 50S ribosomal protein L19 [K02884]
rplT (CL52_11185): 50S ribosomal protein L20 [K02887]
rplU (CL52_04060): 50S ribosomal protein L21 [K02888]
CL52_17665: 50S ribosomal protein L22 [K02890]
rplW (CL52_17680): 50S ribosomal protein L23 [K02892]
rplX (CL52_17635): 50S ribosomal protein L24 [K02895]
CL52_05105: 50S ribosomal protein L25 [K02897]
rpmA (CL52_04065): 50S ribosomal protein L27 [K02899]
rpmB (CL52_00865): 50S ribosomal protein L28 [K02902]
CL52_17650: 50S ribosomal protein L29 [K02904]
CL52_17600: 50S ribosomal protein L30 [K02907]
rpmE (CL52_02580): 50S ribosomal protein L31 [K02909]
rpmF (CL52_07295): 50S ribosomal protein L32 [K02911]
rpmG (CL52_00870): 50S ribosomal protein L33 [K02913]
rpmH (CL52_20635): 50S ribosomal protein L34 [K02914]
CL52_11190: 50S ribosomal protein L35 [K02916]
CL52_04785: 16S ribosomal RNA [K01977]
CL52_17825: 16S ribosomal RNA [K01977]
CL52_10345: 16S ribosomal RNA [K01977]
CL52_07835: 16S ribosomal RNA [K01977]
CL52_17810: 23S ribosomal RNA [K01980]
CL52_04800: 23S ribosomal RNA [K01980]
CL52_10330: 23S ribosomal RNA [K01980]
CL52_07850: 23S ribosomal RNA [K01980]
CL52_04805: 5S ribosomal RNA [K01985]
CL52_17805: 5S ribosomal RNA [K01985]
CL52_07855: 5S ribosomal RNA [K01985]
CL52_10325: 5S ribosomal RNA [K01985]
